Organism: Gallaecimonas pentaromativorans. Proteins placed by automatic annotation (unreviewed entries).

Sub-pathway: N(2)-acetyl-L-ornithine from L-glutamate
Step 2 of 4: acetylglutamate kinase (EC 2.7.2.8). Genes: argB (EDC28_10823, A0A3N1P466)
  N-acetyl-L-glutamate + ATP = N-acetyl-L-glutamyl 5-phosphate + ADP [RHEA:14629]
Step 3 of 4: N-acetyl-gamma-glutamyl-phosphate reductase (EC 1.2.1.38). Genes: argC (EDC28_10822, A0A3N1NTY0)
  N-acetyl-L-glutamate 5-semialdehyde + phosphate + NADP(+) = N-acetyl-L-glutamyl 5-phosphate + NADPH + H(+) [RHEA:21588]
Step 4 of 4: acetylornithine transaminase (EC 2.6.1.11); succinyldiaminopimelate transaminase (EC 2.6.1.17). Genes: argD (EDC28_10859, A0A3N1P764)
  N(2)-acetyl-L-ornithine + 2-oxoglutarate = N-acetyl-L-glutamate 5-semialdehyde + L-glutamate [RHEA:18049]
  N-succinyl-(2S,6S)-2,6-diaminopimelate + 2-oxoglutarate = (S)-2-succinylamino-6-oxoheptanedioate + L-glutamate [RHEA:11960]

Sub-pathway: carbamoyl phosphate from bicarbonate
Step 1 of 1: carbamoyl-phosphate synthase (glutamine-hydrolyzing) (EC 6.3.5.5). Genes: carA (EDC28_105236, A0A3N1PBC6)
  hydrogencarbonate + L-glutamine + 2 ATP + H2O = carbamoyl phosphate + L-glutamate + 2 ADP + phosphate + 2 H(+) [RHEA:18633]
  L-glutamine + H2O = L-glutamate + NH4(+) [RHEA:15889]
Step 1 of 1: carbamoyl-phosphate synthase (glutamine-hydrolyzing) (EC 6.3.5.5); carbamoyl-phosphate synthase (ammonia) (EC 6.3.4.16). Genes: carB (EDC28_105237, A0A3N1PN18)
  hydrogencarbonate + L-glutamine + 2 ATP + H2O = carbamoyl phosphate + L-glutamate + 2 ADP + phosphate + 2 H(+) [RHEA:18633]
  hydrogencarbonate + NH4(+) + 2 ATP = carbamoyl phosphate + 2 ADP + phosphate + 2 H(+) [RHEA:18029]

Sub-pathway: L-arginine from L-ornithine and carbamoyl phosphate
Step 2 of 3: argininosuccinate synthase (EC 6.3.4.5). Genes: argG (EDC28_10825, A0A3N1P892)
  L-citrulline + L-aspartate + ATP = 2-(N(omega)-L-arginino)succinate + AMP + diphosphate + H(+) [RHEA:10932]
Step 3 of 3: argininosuccinate lyase (EC 4.3.2.1). Genes: argH (EDC28_10826, A0A3N1P6I1)
  2-(N(omega)-L-arginino)succinate = fumarate + L-arginine [RHEA:24020]

Not placed at a step:
Other members. Genes: argR (EDC28_101423, A0A3N1PUD8)

Pathway: L-arginine biosynthesis (amino-acid biosynthesis) in Gallaecimonas pentaromativorans.
